Organism: Gloeocapsopsis dulcis AAB1 = 1H9. Proteins placed by automatic annotation (unreviewed entries).

Member: glucose-1-phosphate adenylyltransferase (EC 2.7.7.27). Genes: glgC (BWI75_01530, A0A6N8FT03)
  alpha-D-glucose 1-phosphate + ATP + H(+) = ADP-alpha-D-glucose + diphosphate [RHEA:12120]
Member: starch synthase (EC 2.4.1.21). Genes: glgA (BWI75_20780, A0A6N8G0R2)
  [(1->4)-alpha-D-glucosyl](n) + ADP-alpha-D-glucose = [(1->4)-alpha-D-glucosyl](n+1) + ADP + H(+) [RHEA:18189]
Other members. Genes: glgB (BWI75_01675, A0A6N8FPN8)

Pathway: glycogen biosynthesis (glycan biosynthesis) in Gloeocapsopsis dulcis AAB1 = 1H9.
